Adenosylcobalamin biosynthesis in Neiella marina

Class: Cofactor biosynthesis. Proteins placed by automatic annotation (unreviewed entries).

Sub-pathway: adenosylcobalamin from cob(II)yrinate a,c-diamide
Step 2 of 7: corrinoid adenosyltransferase (EC 2.5.1.17). Genes: btuR (GCM10011369_09710, A0A8J2U3A6)
  2 cob(II)yrinate a,c diamide + reduced [electron-transfer flavoprotein] + 2 ATP = 2 adenosylcob(III)yrinate a,c-diamide + 2 triphosphate + oxidized [electron-transfer flavoprotein] + 3 H(+) [RHEA:11528]
  2 cob(II)alamin + reduced [electron-transfer flavoprotein] + 2 ATP = 2 adenosylcob(III)alamin + 2 triphosphate + oxidized [electron-transfer flavoprotein] + 3 H(+) [RHEA:28671]
Step 7 of 7: adenosylcobinamide-GDP ribazoletransferase (EC 2.7.8.26). Genes: cobS (GCM10011369_12730, A0A8J2U3U4)
  alpha-ribazole + adenosylcob(III)inamide-GDP = adenosylcob(III)alamin + GMP + H(+) [RHEA:16049]
  alpha-ribazole 5'-phosphate + adenosylcob(III)inamide-GDP = adenosylcob(III)alamin 5'-phosphate + GMP + H(+) [RHEA:23560]

Not placed at a step:
Other members. Genes: GCM10011369_32350 (A0A8J2XPF3)
